A KEGG organism pathway
Organism: Tumebacillus algifaecis (Prokaryotes > Bacteria > Bacilli > Tumebacillus)
Genes are placed on KEGG's reference pathway by orthology. The organism may not use every step.

Interactions and regulation (reference wiring, genes placed by orthology):
  Orthophosphate is linked to CIG75_02280 [phoR] (relation type not given).
  CIG75_02280 [phoR] activates CIG75_02275 [phoB1] by phosphorylation.
  CIG75_02220 [degS] activates CIG75_02225 [degU] by phosphorylation.
  Bacitracin/Ramoplanin A2/Vancomycin is linked to CIG75_03275 [liaS]/CIG75_17890 [liaS] (relation type not given).
  CIG75_03275 [liaS]/CIG75_17890 [liaS] activates CIG75_03280 [liaR]/CIG75_17885 [liaR] by phosphorylation.
  CIG75_03280 [liaR]/CIG75_17885 [liaR] induces expression of CIG75_03265 [liaH], CIG75_02735 [liaG]/CIG75_04340 [liaG], CIG75_03275 [liaS]/CIG75_17890 [liaS] and CIG75_03280 [liaR]/CIG75_17885 [liaR].
  Oxygen is linked to CIG75_08865 [resE] (relation type not given).
  CIG75_08865 [resE] activates CIG75_08860 [resD] by phosphorylation.
  CIG75_08860 [resD] induces expression of CIG75_18845 [COX15].
  CIG75_00540 [vicK] activates CIG75_00535 [vicR]/CIG75_05030 [vicR] by phosphorylation.
  Oxygen is linked to CIG75_03410 [nreB] (relation type not given).
  CIG75_03410 [nreB] activates CIG75_03405 [nreC] by phosphorylation.
  CIG75_03405 [nreC] induces expression of CIG75_03415 [nreA], CIG75_03410 [nreB] and CIG75_03405 [nreC].
  Zinc cation/Lead is linked to CIG75_16215 [zraS] (relation type not given).
  The complex of CIG75_11945 [cheA] + CIG75_16510 [mcp] group (CIG75_16510 [mcp], CIG75_16515 [mcp], CIG75_17180 [mcp], CIG75_03735 [mcp], CIG75_08440 [mcp], CIG75_08485 [mcp], CIG75_08615 [mcp], CIG75_09155 [mcp], CIG75_01170 [mcp], CIG75_06230 [mcp], CIG75_10680 [mcp], CIG75_15330 [mcp], CIG75_15735 [mcp], CIG75_02235 [mcp]) + CIG75_11940 [cheW] activates CIG75_11995 [cheY] and CIG75_11950 [cheB] by phosphorylation.
  CIG75_11950 [cheB] inhibits CIG75_16510 [mcp] group by demethylation.
  CIG75_09675 [cheR] activates CIG75_16510 [mcp] group by methylation.
  CIG75_04785 [vanRC] induces expression of CIG75_03075 [vanY]/CIG75_04780 [vanY].
  CIG75_16595 [kinB] activates CIG75_01720 [spo0F] by phosphorylation.
  CIG75_01720 [spo0F] activates CIG75_08130 [spo0B] by phosphorylation.
  CIG75_08130 [spo0B] activates spo0A by phosphorylation.
  CIG75_15670 [kinE] group (CIG75_15670 [kinE], CIG75_01270 [kinE], CIG75_06770 [kinE], CIG75_15865 [kinE]) activates CIG75_01720 [spo0F] and spo0A by phosphorylation.
  flgM inhibits CIG75_11920 [fliA].

Genes:
  CIG75_02280: hypothetical protein [K07636; EC 2.7.13.3]
  CIG75_02275: DNA-binding response regulator [K07658]
  CIG75_02245: phosphate-binding protein [K02040]
  CIG75_00565: peptidase S1 [K04771; EC 3.4.21.107]
  CIG75_09045: hypothetical protein [K04771; EC 3.4.21.107]
  CIG75_02375: flagellin [K02406]
  CIG75_02380: flagellin [K02406]
  CIG75_11920: hypothetical protein [K02405]
  CIG75_17395: motility protein A [K02556]
  CIG75_08865: histidine kinase [K07651; EC 2.7.13.3]
  CIG75_08860: DNA-binding response regulator [K07775]
  CIG75_18845: heme A synthase [K02259; EC 1.17.99.9]
  CIG75_00540: hypothetical protein [K07652; EC 2.7.13.3]
  CIG75_00535: DNA-binding response regulator [K07668]
  CIG75_05030: DNA-binding response regulator [K07668]
  CIG75_00220: chromosomal replication initiation protein DnaA [K02313]
  CIG75_05975: hypothetical protein [K14982; EC 2.7.13.3]
  CIG75_04785: DNA-binding response regulator [K18349]
  CIG75_03075: hypothetical protein [K07260; EC 3.4.17.14]
  CIG75_04780: D-Ala-D-Ala carboxypeptidase VanY [K07260; EC 3.4.17.14]
  CIG75_06680: hypothetical protein [K20483; EC 3.13.2.4]
  CIG75_06670: hypothetical protein [K20484; EC 3.13.2.4]
  CIG75_06675: ABC transporter ATP-binding protein [K20485]
  CIG75_10495: hypothetical protein [K20486; EC 3.4.21.-]
  CIG75_16595: hypothetical protein [K07697; EC 2.7.13.3]
  CIG75_15670: hypothetical protein [K13533; EC 2.7.13.3]
  CIG75_01270: hypothetical protein [K13533; EC 2.7.13.3]
  CIG75_06770: hypothetical protein [K13533; EC 2.7.13.3]
  CIG75_15865: hypothetical protein [K13533; EC 2.7.13.3]
  CIG75_01720: two-component system response regulator [K02490]
  CIG75_08130: hypothetical protein [K06375; EC 2.7.-.-]
  spo0A (CIG75_13820): sporulation transcription factor Spo0A [K07699]
  CIG75_00045: NAD-dependent malic enzyme [K00027; EC 1.1.1.38]
  CIG75_05535: NAD-dependent malic enzyme [K00027; EC 1.1.1.38]
  CIG75_19950: ABC transporter ATP-binding protein [K09697; EC 7.2.2.4]
  CIG75_19945: hypothetical protein [K09696]
  CIG75_07615: DNA-binding response regulator [K07684]
  csrA (CIG75_02370): carbon storage regulator [K03563]
  CIG75_02220: hypothetical protein [K07777; EC 2.7.13.3]
  CIG75_02225: DNA-binding response regulator [K07692]
  CIG75_03275: sensor histidine kinase [K11617; EC 2.7.13.3]
  CIG75_17890: hypothetical protein [K11617; EC 2.7.13.3]
  CIG75_03280: DNA-binding response regulator [K11618]
  CIG75_17885: DNA-binding response regulator [K11618]
  CIG75_03265: hypothetical protein [K11620]
  CIG75_02735: hypothetical protein [K11621]
  CIG75_04340: hypothetical protein [K11621]
  CIG75_03270: hypothetical protein [K11622]
  CIG75_17895: hypothetical protein [K11622]
  CIG75_03410: histidine kinase [K07683; EC 2.7.13.3]
  CIG75_03405: DNA-binding response regulator [K07696]
  CIG75_03415: hypothetical protein [K10851]
  glnA (CIG75_10090): type I glutamate--ammonia ligase [K01915; EC 6.3.1.2]
  CIG75_16215: hypothetical protein [K07709; EC 2.7.13.3]
  CIG75_07190: acetyl-CoA acetyltransferase [K00626; EC 2.3.1.9]
  CIG75_01905: acetyl-CoA acetyltransferase [K00626; EC 2.3.1.9]
  rpoN (CIG75_17090): RNA polymerase sigma-54 factor [K03092]
  CIG75_09675: chemotaxis protein CheR [K00575; EC 2.1.1.80]
  CIG75_16510: hypothetical protein [K03406]
  CIG75_16515: hypothetical protein [K03406]
  CIG75_17180: hypothetical protein [K03406]
  CIG75_03735: hypothetical protein [K03406]
  CIG75_08440: hypothetical protein [K03406]
  CIG75_08485: hypothetical protein [K03406]
  CIG75_08615: hypothetical protein [K03406]
  CIG75_09155: hypothetical protein [K03406]
  CIG75_01170: hypothetical protein [K03406]
  CIG75_06230: hypothetical protein [K03406]
  CIG75_10680: hypothetical protein [K03406]
  CIG75_15330: hypothetical protein [K03406]
  CIG75_15735: hypothetical protein [K03406]
  CIG75_02235: hypothetical protein [K03406]
  CIG75_11940: chemotaxis protein CheW [K03408]
  CIG75_11945: chemotaxis protein CheA [K03407; EC 2.7.13.3]
  CIG75_11995: two-component system response regulator [K03413]
  CIG75_11950: chemotaxis response regulator protein-glutamate methylesterase [K03412; EC 3.1.1.61, 3.5.1.44]
  CIG75_06295: hypothetical protein [K10914]
  CIG75_12640: hypothetical protein [K10914]
  CIG75_07645: hypothetical protein [K00404; EC 7.1.1.9]
  CIG75_07640: hypothetical protein [K00405]
  CIG75_01895: UDP-N-acetylglucosamine 2-epimerase (non-hydrolyzing) [K01791; EC 5.1.3.14]
  flgM (CIG75_02340): flagellar biosynthesis anti-sigma factor FlgM [K02398]

Name of this pathway: Two-component system - Tumebacillus algifaecis
KEGG pathway tab02020
Class: Environmental Information Processing > Signal transduction

Two-component signal transduction systems enable bacteria to sense, respond, and adapt to changes in their environment or in their intracellular state. Each two-component system consists of a sensor protein-histidine kinase (HK) and a response regulator (RR). In the prototypical two-component pathway, the sensor HK phosphorylates its own conserved His residue in response to a signal(s) in the environment. Subsequently, the phosphoryl group of HK is transferred onto a specific Asp residue on the RR. The activated RR can then effect changes in cellular physiology, often by regulating gene expression. Two-component pathways thus often enable cells to sense and respond to stimuli by inducing changes in transcription.
